Organism: Altererythrobacter epoxidivorans. Proteins placed by automatic annotation (unreviewed entries).

Sub-pathway: glycine from L-serine
Step 1 of 1: glycine hydroxymethyltransferase (EC 2.1.2.1). Genes: glyA (AMC99_01073, A0A0M4MT11)
  (6R)-5,10-methylene-5,6,7,8-tetrahydrofolate + glycine + H2O = (6S)-5,6,7,8-tetrahydrofolate + L-serine [RHEA:15481]

Pathway: glycine biosynthesis (amino-acid biosynthesis) in Altererythrobacter epoxidivorans.
